Organism: Alectura lathami. Proteins placed by automatic annotation (unreviewed entries).

Sub-pathway: 5,6,7,8-tetrahydrofolate from 7,8-dihydrofolate
Step 1 of 1: dihydrofolate reductase (EC 1.5.1.3). Genes: Dhfr (ALELAT_R12111, A0A7L0WNF8)
  (6S)-5,6,7,8-tetrahydrofolate + NADP(+) = 7,8-dihydrofolate + NADPH + H(+) [RHEA:15009]

Pathway: tetrahydrofolate biosynthesis (cofactor biosynthesis) in Alectura lathami.
